Organism: Ananas comosus
Source: MapMan bin assignment (PLAZA 5.0)

Adenosine deamination (4):
- Aco001712
- Aco006501
- Aco010270
- Aco022796

Histidine-tRNA maturation (3):
Aco020772 Aco030233 LOC109715227

TRNA-derived fragment biogenesis (3):
- LOC109724123 (extracellular ribonuclease LE-like)
- Aco004758
- LOC109721838 (ribonuclease 1-like)

N6-threonylcarbamoylation (8):
Aco004258 Aco004605 Aco012113 Aco015182 Aco015727 Aco022955 LOC109709867 LOC109719249

Pseudouridylation (15):
- Aco002162
- Aco008314
- Aco009596
- Aco013524
- Aco013713
- Aco019830
- Aco022112
- Aco024090
- LOC109707987 (tRNA pseudouridine synthase A, mitochondrial-like)
- LOC109713873 (putative tRNA pseudouridine synthase Pus10)
- LOC109723477 (RNA pseudouridine synthase 7)
- LOC109723525 (tRNA pseudouridine synthase A)
- LOC109724134 (putative tRNA pseudouridine synthase)
- LOC109724304 (RNA pseudouridine synthase 5)
- LOC109727730 (RNA pseudouridine synthase 2, chloroplastic)

Dihydrouridylation (4):
- Aco007625
- Aco018884
- LOC109707106 (tRNA-dihydrouridine(47) synthase [NAD(P)(+)]-like)
- LOC109727676 (tRNA-dihydrouridine(16/17) synthase [NAD(P)(+)]-like)

Thiolation (6):
- Aco018465
- Aco004916
- LOC109713209 (thiosulfate/3-mercaptopyruvate sulfurtransferase 2-like)
- Aco008399
- LOC109707075 (ubiquitin-related modifier 1 homolog)
- Aco005566

Methylthiolation (1):
Aco007904

TRNA methylation (27):
- Aco000690
- Aco002912
- Aco003916
- Aco005732
- Aco007335
- Aco007403
- Aco007950
- Aco008049
- Aco008842
- Aco009703
- Aco009933
- Aco011650
- Aco016876
- Aco019819
- Aco027716
- Aco028143
- Aco029550
- LOC109706490 (tRNA methyltransferase 10 homolog A)
- LOC109707897 (multifunctional methyltransferase subunit TRM112-like protein At1g22270)
- LOC109708285 (tRNA (adenine(58)-N(1))-methyltransferase non-catalytic subunit trm6)
- LOC109711507 (thyroid adenoma-associated protein homolog)
- LOC109711533 (alkylated DNA repair protein alkB homolog 8)
- LOC109713155 (probable tRNA (guanine(26)-N(2))-dimethyltransferase 1)
- LOC109713401 (tRNA (guanine(37)-N1)-methyltransferase 1)
- LOC109714456 (uncharacterized LOC109714456)
- LOC109723653 (tRNA (adenine(58)-N(1))-methyltransferase catalytic subunit TRMT61A)
- LOC109728590 (tRNA (cytosine(34)-C(5))-methyltransferase-like)

MRNA methylation (21):
- Aco001714
- Aco001739
- Aco003339
- Aco004279
- Aco005183
- Aco007480
- Aco009712
- Aco016353
- Aco023369
- Aco028330
- LOC109709003 (adenosine deaminase-like protein)
- LOC109709822 (FKBP12-interacting protein of 37 kDa)
- LOC109710437 (YTH domain-containing family protein 1-like)
- LOC109712499 (RNA demethylase ALKBH5-like)
- LOC109713904 (methyltransferase-like protein 1)
- LOC109714094 (probable N6-adenosine-methyltransferase MT-A70-like)
- LOC109718387 (RNA demethylase ALKBH5-like)
- LOC109724604 (uncharacterized LOC109724604)
- LOC109727152 (E3 ubiquitin-protein ligase Hakai)
- LOC109727393 (uncharacterized LOC109727393)
- LOC109727994 (uncharacterized LOC109727994)

Acetylation (4):
- Aco005841
- Aco006313
- Aco024741
- LOC109716476 (RNA cytidine acetyltransferase 1-like)

MapMan bin: RNA processing > RNA modification
Identifier: 16.5
Parent bin: RNA processing
Child terms with annotated genes: RNA processing > RNA modification > adenosine deamination (4); RNA processing > RNA modification > histidine-tRNA maturation (3); RNA processing > RNA modification > tRNA-derived fragment biogenesis (3); RNA processing > RNA modification > N6-threonylcarbamoylation (8); RNA processing > RNA modification > pseudouridylation (15); RNA processing > RNA modification > dihydrouridylation (4); RNA processing > RNA modification > thiolation (6); RNA processing > RNA modification > methylthiolation (1); RNA processing > RNA modification > tRNA methylation (27); RNA processing > RNA modification > mRNA methylation (21); RNA processing > RNA modification > acetylation (4)
